DTDP-L-rhamnose biosynthesis in Methanosarcina barkeri MS

Class: Carbohydrate biosynthesis. Proteins placed by automatic annotation (unreviewed entries).

Member: dTDP-4-dehydrorhamnose 3,5-epimerase (EC 5.1.3.13). Genes: MSBRM_2728 (A0A0E3LP14)
  dTDP-4-dehydro-6-deoxy-alpha-D-glucose = dTDP-4-dehydro-beta-L-rhamnose [RHEA:16969]
